Alanine, aspartate and glutamate metabolism - Photorhabdus thracensis
KEGG pathway ptt00250
Organism: Photorhabdus thracensis (Prokaryotes > Bacteria > Enterobacteria > Photorhabdus)
Derived from the reference map by orthology, which does not show that the pathway is active here.
Class: Metabolism > Amino acid metabolism

## GABA (gamma-Aminobutyrate) shunt (module M00027, partly present)
(1) L-Glutamate => 4-Aminobutanoate. Reaction R00261. No gene is listed for this step.
(2) 4-Aminobutanoate <=> Succinate semialdehyde. 4-Aminobutanoate + 2-Oxoglutarate <=> Succinate semialdehyde + L-Glutamate (R01648, EC 2.6.1.19). Catalysed by 4-aminobutyrate aminotransferase: VY86_19995.
(3) Succinate semialdehyde => Succinate. Succinate semialdehyde + NAD+ + H2O <=> Succinate + NADH + H+ (R00713, EC 1.2.1.16). Catalysed by succinate-semialdehyde dehydrogenase / glutarate-semialdehyde dehydrogenase: gabD (VY86_12535). Alternatively: Succinate semialdehyde + NADP+ + H2O <=> Succinate + NADPH + H+ (R00714, EC 1.2.1.16, 1.2.1.79). Catalysed by succinate-semialdehyde dehydrogenase / glutarate-semialdehyde dehydrogenase: gabD.

## Further reactions
* L-Glutamate <=> Ammonia + 2-Oxoglutarate. L-Glutamate + NADP+ + H2O <=> 2-Oxoglutarate + Ammonia + NADPH + H+ (R00248, EC 1.4.1.13, 1.4.1.4). Catalysed by glutamate dehydrogenase (NADP+): VY86_08590; glutamate synthase (NADPH) large chain: gltB (VY86_13365); glutamate synthase (NADPH) small chain: VY86_13360.
* L-Glutamine + 2-Oxoglutarate => L-Glutamate. 2 L-Glutamate + NADP+ <=> L-Glutamine + 2-Oxoglutarate + NADPH + H+ (R00114, EC 1.4.1.13). Catalysed by glutamate synthase (NADPH) large chain: gltB; glutamate synthase (NADPH) small chain: VY86_13360.
* L-Glutamate => L-Glutamine. ATP + L-Glutamate + Ammonia <=> ADP + Orthophosphate + L-Glutamine (R00253, EC 6.3.1.2). Catalysed by glutamine synthetase: glnA (VY86_09105).
* L-Glutamine => Ammonia + L-Glutamate. L-Glutamine + H2O <=> L-Glutamate + Ammonia (R00256, EC 3.5.1.2, 6.3.5.5). Catalysed by glutaminase: VY86_12245; carbamoyl-phosphate synthase large subunit: carB (VY86_04895); carbamoyl-phosphate synthase small subunit: VY86_04900.
* L-Glutamine => Carbamoyl phosphate. 2 ATP + L-Glutamine + HCO3- + H2O <=> 2 ADP + Orthophosphate + L-Glutamate + Carbamoyl phosphate (R00575, EC 6.3.5.5). Catalysed by carbamoyl-phosphate synthase large subunit: carB; carbamoyl-phosphate synthase small subunit: VY86_04900.
* L-Glutamine => D-Glucosamine 6-phosphate. L-Glutamine + D-Fructose 6-phosphate <=> L-Glutamate + D-Glucosamine 6-phosphate (R00768, EC 2.6.1.16). Catalysed by glutamine---fructose-6-phosphate transaminase (isomerizing): VY86_08070.
* L-Glutamine => 5-Phosphoribosylamine. 5-Phosphoribosylamine + Diphosphate + L-Glutamate <=> L-Glutamine + 5-Phospho-alpha-D-ribose 1-diphosphate + H2O (R01072, EC 2.4.2.14). Catalysed by amidophosphoribosyltransferase: VY86_00370.
* (S)-1-Pyrroline-5-carboxylate <=> L-Glutamate. (S)-1-Pyrroline-5-carboxylate + NAD+ + 2 H2O <=> L-Glutamate + NADH + H+ (R00707, EC 1.2.1.88). Catalysed by RHH-type transcriptional regulator, proline utilization regulon repressor / proline dehydrogenase / delta 1-pyrroline-5-carboxylate dehydrogenase: putA (VY86_21165).
* (S)-1-Pyrroline-5-carboxylate <=> L-Glutamate. (S)-1-Pyrroline-5-carboxylate + NADP+ + 2 H2O <=> L-Glutamate + NADPH + H+ (R00708, EC 1.2.1.88). Catalysed by RHH-type transcriptional regulator, proline utilization regulon repressor / proline dehydrogenase / delta 1-pyrroline-5-carboxylate dehydrogenase: putA.
* L-Alanine <=> Pyruvate. L-Alanine + 2-Oxoglutarate <=> Pyruvate + L-Glutamate (R00258, EC 2.6.1.2). Catalysed by alanine-synthesizing transaminase: VY86_16200.
* L-Aspartate <=> Oxaloacetate. L-Aspartate + 2-Oxoglutarate <=> Oxaloacetate + L-Glutamate (R00355, EC 2.6.1.1). Catalysed by aspartate aminotransferase: VY86_22190.
* L-Aspartate => Oxaloacetate. L-Aspartate + H2O + Oxygen <=> Oxaloacetate + Ammonia + Hydrogen peroxide (R00357, EC 1.4.3.16). Catalysed by L-aspartate oxidase: VY86_02080.
* L-Aspartate => L-Asparagine. ATP + L-Aspartate + Ammonia <=> AMP + Diphosphate + L-Asparagine (R00483, EC 6.3.1.1). Catalysed by aspartate--ammonia ligase: VY86_08145.
* L-Asparagine => L-Aspartate. L-Asparagine + H2O <=> L-Aspartate + Ammonia (R00485, EC 3.5.1.1). Catalysed by L-asparaginase: ansB (VY86_15760), ansA (VY86_18765).
* L-Aspartate => Fumarate. L-Aspartate <=> Fumarate + Ammonia (R00490, EC 4.3.1.1). Catalysed by aspartate ammonia-lyase: aspA (VY86_12805).
* L-Aspartate => N6-(1,2-Dicarboxyethyl)-AMP. GTP + IMP + L-Aspartate <=> GDP + Orthophosphate + N6-(1,2-Dicarboxyethyl)-AMP (R01135, EC 6.3.4.4). Catalysed by adenylosuccinate synthase: VY86_04055, VY86_06255.
* N6-(1,2-Dicarboxyethyl)-AMP => Fumarate. N6-(1,2-Dicarboxyethyl)-AMP <=> Fumarate + AMP (R01083, EC 4.3.2.2). Catalysed by adenylosuccinate lyase: VY86_17290.
* L-Aspartate => N-Carbamoyl-L-aspartate. Carbamoyl phosphate + L-Aspartate <=> Orthophosphate + N-Carbamoyl-L-aspartate (R01397, EC 2.1.3.2). Catalysed by aspartate carbamoyltransferase catalytic subunit: VY86_10565, VY86_20310; aspartate carbamoyltransferase regulatory subunit: VY86_10550.
* L-Aspartate => N-(L-Arginino)succinate. ATP + L-Citrulline + L-Aspartate <=> AMP + Diphosphate + N-(L-Arginino)succinate (R01954, EC 6.3.4.5). Catalysed by argininosuccinate synthase: VY86_06210, VY86_07075.
* N-(L-Arginino)succinate => Fumarate. N-(L-Arginino)succinate <=> Fumarate + L-Arginine (R01086, EC 4.3.2.1). Catalysed by argininosuccinate lyase: VY86_07070.
